Organism: Methylocella silvestris BL2. Proteins placed by automatic annotation (unreviewed entries).

Member: magnesium chelatase (EC 6.6.1.1). Genes: Msil_2068 (B8EQ04)
  protoporphyrin IX + Mg(2+) + ATP + H2O = Mg-protoporphyrin IX + ADP + phosphate + 3 H(+) [RHEA:13961]
Member: chlorophyllide a reductase (EC 1.3.7.15). Genes: Msil_2054 (B8EPZ0)
  bacteriochlorophyllide a + 2 oxidized [2Fe-2S]-[ferredoxin] + ADP + phosphate = 3-acetyl-3-devinylchlorophyllide a + 2 reduced [2Fe-2S]-[ferredoxin] + ATP + H2O + H(+) [RHEA:48944]
  3-deacetyl-3-(1-hydroxyethyl)bacteriochlorophyllide a + 2 oxidized [2Fe-2S]-[ferredoxin] + ADP + phosphate = 3-devinyl-3-(1-hydroxyethyl)chlorophyllide a + 2 reduced [2Fe-2S]-[ferredoxin] + ATP + H2O + H(+) [RHEA:48948]
  3-deacetyl-3-vinylbacteriochlorophyllide a + 2 oxidized [2Fe-2S]-[ferredoxin] + ADP + phosphate = chlorophyllide a + 2 reduced [2Fe-2S]-[ferredoxin] + ATP + H2O + H(+) [RHEA:37051]
Other members. Genes: Msil_2053 (B8EPY9)

Pathway: bacteriochlorophyll biosynthesis (porphyrin-containing compound metabolism) in Methylocella silvestris BL2.
